7,8-dihydroneopterin triphosphate biosynthesis in Alpinimonas psychrophila

Class: Cofactor biosynthesis. Proteins placed by automatic annotation (unreviewed entries).

Sub-pathway: 7,8-dihydroneopterin triphosphate from GTP
Step 1 of 1: GTP cyclohydrolase I (EC 3.5.4.16). Genes: folE (FB555_001899, A0A7W3JV23)
  GTP + H2O = 7,8-dihydroneopterin 3'-triphosphate + formate + H(+) [RHEA:17473]
